Target: C7h12orf75
Organism: Rattus norvegicus (translated from human by orthology)
Evidence: text mining, prediction, high-throughput screens or automatic expansion of pathway diagrams; not curated as such by hand
Identifier: A0A0G2KB69

Text-mined or predicted regulation:
1. Transcription factors without a cited paper, each regulates transcription of C7h12orf75: A0A8I5ZMQ8, Egr1, Esr1, Ets1, Fos, Foxa1, Foxp1, Gata2, Gata3, Hnf4a, Prdm14, Spi1, Tfap2c, Tp53 [PAZAR, DoRothEA confidence D]